FoF1-type ATP synthase in Desulfuromonas soudanensis WTL

Genome GCF_001278055.1 (Thermodesulfobacteriota); 9 of 12 orthologous groups present.

- AtpA, FoF1-type ATP synthase, alpha subunit (COG0056; EC 7.1.2.2): DSOUD_RS17580 (WP_053552222.1, 503 aa)
- AtpD, FoF1-type ATP synthase, beta subunit (COG0055; EC 7.1.2.2): DSOUD_RS17570 (WP_053552220.1, 468 aa)
- AtpG, FoF1-type ATP synthase, gamma subunit (COG0224; EC 7.1.2.2): DSOUD_RS17575 (WP_053552221.1, 288 aa)
- AtpH, FoF1-type ATP synthase, delta subunit (COG0712; EC 7.1.2.2): DSOUD_RS17585 (WP_053552223.1, 180 aa)
- AtpC, FoF1-type ATP synthase, epsilon subunit (COG0355; EC 7.1.2.2): DSOUD_RS17565 (WP_053552219.1, 140 aa)
- AtpB, FoF1-type ATP synthase, membrane subunit a (COG0356; EC 7.1.2.2): DSOUD_RS01065 (WP_053549258.1, 231 aa)
- AtpF, FoF1-type ATP synthase, membrane subunit b or b' (COG0711; EC 7.1.2.2): DSOUD_RS17590 (WP_053552447.1, 194 aa), DSOUD_RS17595 (WP_053552224.1, 141 aa)
- AtpE, FoF1-type ATP synthase, membrane subunit c/Archaeal/vacuolar-type H+-ATPase, subunit K (COG0636; EC 7.1.2.2): DSOUD_RS01060 (WP_053549257.1, 88 aa)
- AtpZ, FoF1-type ATP synthase AtpZ/Atp1/AtpQ subunit, putative Ca2+/Mg2+ transporter (COG5336; EC 7.1.2.2): DSOUD_RS01075 (WP_232426478.1, 68 aa)
Not found in this genome: AtpI (COG3312), Atp1 (COG5756), AtpR (COG5757)
